Arginine and proline metabolism in Desulfatibacillum alkenivorans (strain AK-01)
Subsystem of Path2Models BMID000000140925, a genome-scale metabolic model of Desulfatibacillum alkenivorans (strain AK-01). It holds 53 reactions and 64 genes.
The model assigns no subsystems; reactions are grouped by the KEGG pathway of their KEGG reaction, so a group may be only a fragment of its pathway. Arrows are two-way because the pipeline did not curate directions.

reaction | equation | compartment | EC | gene rule | PMID
MNXR32767_i: L-Glutamate:ammonia ligase (ADP-forming) | H(+) + L-glutamine zwitterion + ADP + phosphate <-> NH4(+) + ATP + L-glutamate | intracellular | 6.3.1.2 | Dalk_5100 or MetaCyc_GHP2_5165_MONOMER | -
MNXR32068_i: (S)-1-pyrroline-5-carboxylate:NAD+ oxidoreductase | 2 H2O + (S)-1-pyrroline-5-carboxylate + NAD(+) <-> H(+) + NADH(2-) + L-glutamate | intracellular | 1.5.1.-, 1.5.1.12 | Dalk_3943 | -
MNXR32829_i: (S)-1-pyrroline-5-carboxylate:NADP+ oxidoreductase | 2 H2O + (S)-1-pyrroline-5-carboxylate + NADP(+) <-> H(+) + NADPH + L-glutamate | intracellular | 1.5.1.12 | Dalk_3943 | -
MNXR30582_i: acetyl-CoA:L-glutamate N-acetyltransferase | H(+) + CoA + N-acetyl-L-glutamate(2-) <-> acetyl-CoA(4-) + L-glutamate | intracellular | 2.1.4.1, 2.3.1.1 | Dalk_0614 or Dalk_1420 or MetaCyc_GHP2_1430_MONOMER | -
MNXR30610_i: N2-Acetyl-L-ornithine:2-oxoglutarate aminotransferase | 2-oxoglutarate + N(2)-acetyl-L-ornithine zwitterion <-> 2-acetamido-5-oxopentanoate + L-glutamate | intracellular | 2.6.1.11 | Dalk_0407 or MetaCyc_GHP2_409_MONOMER | -
MNXR571_i: N-acetyl-L-glutamate-5-semialdehyde:NADP+ 5-oxidoreductase (phosphrylating) | H(+) + N-acetyl-L-gamma-glutamyl phosphate(3-) + NADPH <-> 2-acetamido-5-oxopentanoate + NADP(+) + phosphate | intracellular | 1.2.1.38 | Dalk_2690 or MetaCyc_GHP2_2718_MONOMER | -
MNXR55820_i: L-Proline:NADP+ 5-oxidoreductase | 2 H(+) + (S)-1-pyrroline-5-carboxylate + NADPH <-> L-proline + NADP(+) | intracellular | 1.5.1.2 | Dalk_3462 or Dalk_3943 or MetaCyc_GHP2_3499_MONOMER | -
MNXR3012_i: trans-4-Hydroxy-L-proline:NADP+ 5-oxidoreductase | H(+) + H(+) + NADPH + 1-pyrroline-3-hydroxy-5-carboxylate <-> NADP(+) + trans-4-hydroxy-L-proline zwitterion | intracellular | 1.5.1.12, 1.5.1.2 | Dalk_3462 | -
MNXR3011_i: trans-4-Hydroxy-L-proline:NAD+ 5-oxidoreductase | H(+) + H(+) + NADH(2-) + 1-pyrroline-3-hydroxy-5-carboxylate <-> NAD(+) + trans-4-hydroxy-L-proline zwitterion | intracellular | 1.5.1.12, 1.5.1.2 | Dalk_3462 | -
MNXR59472_i: trans-4-Hydroxy-L-proline:(acceptor) oxidoreductase | H(+) + FADH2 + 1-pyrroline-3-hydroxy-5-carboxylate <-> trans-4-hydroxy-L-proline zwitterion + FAD | intracellular | 1.5.-.-, 1.5.1.12, 1.5.99.8 | Dalk_3462 | -
MNXR4062_i: L-Proline:NAD+ 5-oxidoreductase | H(+) + H(+) + NADH(2-) + (S)-1-pyrroline-5-carboxylate <-> L-proline + NAD(+) | intracellular | 1.5.1.2, 1.5.99.8 | Dalk_3462 or Dalk_3943 | -
MNXR26532_i: L-1-Pyrroline-3-hydroxy-5-carboxylate:NAD+ oxidoreductase | 2 H2O + NAD(+) + 1-pyrroline-3-hydroxy-5-carboxylate <-> H(+) + NADH(2-) + 4-hydroxy-L-glutamate(1-) | intracellular | 1.5.1.-, 1.5.1.12 | Dalk_3943 | -
MNXR26535_i: L-1-Pyrroline-3-hydroxy-5-carboxylate:NADP+ oxidoreductase | 2 H2O + NADP(+) + 1-pyrroline-3-hydroxy-5-carboxylate <-> H(+) + 4-hydroxy-L-glutamate(1-) + NADPH | intracellular | 1.5.1.12 | Dalk_3943 | -
MNXR54919_i: L-erythro-4-Hydroxyglutamate:NAD+ oxidoreductase | H2O + L-4-hydroxyglutamate semialdehyde + NAD(+) <-> 2 H(+) + NADH(2-) + 4-hydroxy-L-glutamate(1-) | intracellular | 1.5.1.12, 1.5.99.8 | Dalk_3943 | -
MNXR59766_i: L-erythro-4-hydroxyglutamate:2-oxoglutarate aminotransferase | 2-oxoglutarate + 4-hydroxy-L-glutamate(1-) <-> L-glutamate + D-4-hydroxy-2-oxoglutarate | intracellular | 2.6.1.1, 2.6.1.23 | Dalk_0567 or Dalk_3370 | -
MNXR56317_i: D-4-Hydroxy-2-oxoglutarate glyoxylate-lyase | pyruvate + glyoxylate <-> D-4-hydroxy-2-oxoglutarate | intracellular | 4.1.1.3, 4.1.2.14, 4.1.3.16 | Dalk_1191 | -
MNXR59767_i: D-Aspartate:2-oxoglutarate aminotransferase | 4-hydroxy-L-glutamate(1-) + oxaloacetate <-> D-4-hydroxy-2-oxoglutarate + D-aspartate(1-) | intracellular | 2.6.1.21 | Dalk_0567 or Dalk_3370 | -
MNXR33559_i: N2-Acetyl-L-ornithine:L-glutamate N-acetyltransferase | L-ornithinium(1+) + N-acetyl-L-glutamate(2-) <-> N(2)-acetyl-L-ornithine zwitterion + L-glutamate | intracellular | 2.3.1.35 | Dalk_1420 | -
MNXR437_i: N2-Acetyl-L-ornithine amidohydrolase | H2O + N(2)-acetyl-L-ornithine zwitterion <-> L-ornithinium(1+) + acetate | intracellular | 3.5.1.14, 3.5.1.16 | Dalk_1420 or MetaCyc_GHP2_1937_MONOMER | -
MNXR3940_i: Carbamoyl-phosphate:L-ornithine carbamoyltransferase | H(+) + L-citrulline zwitterion + phosphate <-> L-ornithinium(1+) + carbamoyl phosphate(2-) | intracellular | 2.1.3.3 | Dalk_0408 or MetaCyc_GHP2_410_MONOMER | -
MNXR3986_i: L-ornithine carboxy-lyase (putrescine-forming) | H(+) + L-ornithinium(1+) <-> putrescine + CO(2) | intracellular | 4.1.1.17 | Dalk_1504 | -
MNXR778_i: L-arginine carboxy-lyase (agmatine-forming) | H(+) + L-argininium(1+) <-> CO(2) + agmatinium(2+) | intracellular | 4.1.1.19 | Dalk_3766 or MetaCyc_GHP2_3815_MONOMER | -
MNXR558_i: Agmatine amidinohydrolase | H2O + agmatinium(2+) <-> urea + putrescine | intracellular | 3.5.3.11 | Dalk_3765 or MetaCyc_GHP2_3814_MONOMER | -
MNXR4892_i: S-adenosylmethioninamine:putrescine 3-aminopropyltransferase | H(+) + spermidine(3+) + 5'-S-methyl-5'-thioadenosine <-> putrescine + S-adenosylmethioninaminium | intracellular | 2.5.1.16 | Dalk_0792 or Dalk_3070 or MetaCyc_GHP2_798_MONOMER | -
MNXR4895_i: S-adenosylmethioninamine:spermidine 3-aminopropyltransferase | H(+) + 5'-S-methyl-5'-thioadenosine + spermine(4+) <-> spermidine(3+) + S-adenosylmethioninaminium | intracellular | 2.5.1.16, 2.5.1.22 | Dalk_0792 or Dalk_3070 or MetaCyc_GHP2_139_MONOMER or MetaCyc_GHP2_3102_MONOMER | -
MNXR484_i: S-adenosyl-L-methionine carboxy-lyase [(5-deoxy-5-adenosyl)(3-aminopropyl)methylsulfonium-forming] | H(+) + S-adenosyl-L-methionine <-> CO(2) + S-adenosylmethioninaminium | intracellular | 4.1.1.50 | - | -
MNXR61034_i: carboxyspermidine carboxy-lyase (spermidine-forming) | H(+) + carboxyspermidine <-> spermidine(3+) + CO(2) | intracellular | 4.1.1.-, 4.1.1.96 | Dalk_4657 | -
MNXR61035_i: carboxynorspermidine carboxy-lyase (norspermidine-forming) | H(+) + carboxynorspermidine <-> CO(2) + bis(3-azaniumylpropyl)azanium | intracellular | 4.1.1.-, 4.1.1.96 | Dalk_4657 or MetaCyc_GHP2_4719_MONOMER | -
MNXR1064_i: ATP:carbamate phosphotransferase | 2 H(+) + carbamoyl phosphate(2-) + ADP <-> CO(2) + NH4(+) + ATP | intracellular | 2.7.2.2 | - | -
MNXR6370_i: Carbon-dioxide:ammonia ligase (ADP-forming,carbamate-phosphorylating) | 3 H(+) + carbamoyl phosphate(2-) + 2 ADP + phosphate <-> CO(2) + NH4(+) + H2O + 2 ATP | intracellular | 6.3.4.16 | MetaCyc_GHP2_17_MONOMER or MetaCyc_GHP2_3517_MONOMER or MetaCyc_GHP2_3518_MONOMER | -
MNXR4763_i: N2-succinyl-L-arginine iminohydrolase (decarboxylating) | 2 H(+) + N(2)-(3-carboxylatopropionyl)-L-arginine(1-) + 2 H2O <-> N(2)-succinyl-L-ornithinate(1-) + CO(2) + 2 NH4(+) | intracellular | 2.6.1.69, 3.5.3.23 | - | -
MNXR55041_i: 4-Guanidinobutanamide amidohydrolase | H2O + 4-guanidiniumylbutanamide(1+) <-> 4-guanidinobutanoic acid zwitterion + NH4(+) | intracellular | 3.5.1.4 | Dalk_0731 or MetaCyc_GHP2_698_MONOMER or MetaCyc_GHP2_737_MONOMER or MetaCyc_GHP2_2794_MONOMER | -
MNXR55048_i: N-Acetylputrescine:oxygen oxidoreductase(deaminating)(flavin-containing) | H(+) + NH4(+) + 4-acetamidobutanal + hydrogen peroxide <-> H(+) + N-acetylputrescinium + H2O + dioxygen | intracellular | 1.4.3.4 | Dalk_2091 | -
MNXR55775_i: N-(omega)-Hydroxyarginine,NADPH:oxygen oxidoreductase (nitric-oxide-forming) | H(+) + 2 H2O + 2 L-citrulline zwitterion + 2 nitric oxide + NADP(+) <-> 2 H(+) + 2 N(omega)-hydroxyarginine + 2 dioxygen + NADPH | intracellular | 1.14.13.165, 1.14.13.39 | MetaCyc_GHP2_2405_MONOMER | -
MNXR55774_i: L-Arginine,NADPH:oxygen oxidoreductase (N-(omega)-hydroxyarginine-forming) | H(+) + dioxygen + NADPH + L-argininium(1+) <-> H(+) + N(omega)-hydroxyarginine + H2O + NADP(+) | intracellular | 1.14.13.165, 1.14.13.39 | MetaCyc_GHP2_2405_MONOMER | -
MNXR2454_i: L-glutamate-5-semialdehyde:NADP+ 5-oxidoreductase (phosphorylating) | H(+) + L-gamma-glutamyl phosphate(2-) + NADPH <-> L-glutamic 5-semialdehyde zwitterion + NADP(+) + phosphate | intracellular | 1.2.1.41 | Dalk_4118 or MetaCyc_GHP2_4169_MONOMER | -
MNXR32297_i: L-Glutamate 5-semialdehyde:NAD+ oxidoreductase | H2O + L-glutamic 5-semialdehyde zwitterion + NAD(+) <-> 2 H(+) + NADH(2-) + L-glutamate | intracellular | 1.5.1.12 | Dalk_3943 | -
MNXR32778_i: ATP:L-glutamate 5-phosphotransferase | ATP + L-glutamate <-> L-gamma-glutamyl phosphate(2-) + ADP | intracellular | 2.7.2.11 | Dalk_4117 or MetaCyc_GHP2_4168_MONOMER | -
MNXR32746_i: L-Glutamine amidohydrolase | H2O + L-glutamine zwitterion <-> NH4(+) + L-glutamate | intracellular | 1.4.1.13, 1.4.7.1, 3.5.1.2, 3.5.1.38, 4.3.3.6, 6.3.5.4, 6.3.5.5 | Dalk_5100 or MetaCyc_GHP2_17_MONOMER or MetaCyc_GHP2_524_MONOMER or MetaCyc_GHP2_525_MONOMER or MetaCyc_GHP2_527_MONOMER or MetaCyc_GHP2_543_MONOMER or MetaCyc_GHP2_3056_MONOMER or MetaCyc_GHP2_3517_MONOMER or MetaCyc_GHP2_3518_MONOMER or MetaCyc_GHP2_4413_MONOMER | -
MNXR32818_i: L-glutamate:NAD+ oxidoreductase (deaminating) | H2O + NAD(+) + L-glutamate <-> H(+) + NADH(2-) + NH4(+) + 2-oxoglutarate | intracellular | 1.4.1.2, 1.4.1.3, 1.4.1.4 | Dalk_0519 or Dalk_0567 or Dalk_3370 or Dalk_4360 | -
MNXR33333_i: L-Glutamate:NADP+ oxidoreductase (deaminating) | H2O + NADP(+) + L-glutamate <-> H(+) + NH4(+) + 2-oxoglutarate + NADPH | intracellular | 1.4.1.13, 1.4.1.2, 1.4.1.3, 1.4.1.4 | Dalk_0519 or Dalk_0567 or Dalk_3370 or Dalk_4360 or MetaCyc_GHP2_525_MONOMER or MetaCyc_GHP2_4413_MONOMER | -
MNXR32288_i: putrescine:2-oxoglutarate aminotransferase | putrescine + 2-oxoglutarate <-> 4-ammoniobutanal + L-glutamate | intracellular | 2.6.1.29, 2.6.1.82 | MetaCyc_GHP2_4080_MONOMER | -
MNXR337_i: 4-aminobutanal:NAD+ 1-oxidoreductase | H2O + 4-ammoniobutanal + NAD(+) <-> 2 H(+) + NADH(2-) + 4-aminobutanoate | intracellular | 1.2.1.-, 1.2.1.19, 1.2.1.3 | Dalk_4031 or MetaCyc_GHP2_4081_MONOMER | -
MNXR3689_i: N4-Acetylaminobutanal:NAD+ oxidoreductase | 2 H(+) + NADH(2-) + 4-acetamidobutanoate <-> 4-acetamidobutanal + H2O + NAD(+) | intracellular | 1.2.1.3 | MetaCyc_GHP2_1993_MONOMER or MetaCyc_GHP2_3623_MONOMER or MetaCyc_GHP2_3992_MONOMER or MetaCyc_GHP2_5052_MONOMER | -
MNXR4831_i: N-succinyl-L-glutamate 5-semialdehyde:NAD+ oxidoreductase | 2 H(+) + NADH(2-) + N-(3-carboxylatopropanoyl)-L-glutamate(3-) <-> N-succinyl-L-glutamic 5-semialdehyde(2-) + H2O + NAD(+) | intracellular | 1.2.1.71 | MetaCyc_GHP2_1993_MONOMER or MetaCyc_GHP2_3623_MONOMER or MetaCyc_GHP2_3992_MONOMER or MetaCyc_GHP2_5052_MONOMER | -
MNXR32423_i: N2-succinyl-L-ornithine:2-oxoglutarate 5-aminotransferase | N(2)-succinyl-L-ornithinate(1-) + 2-oxoglutarate <-> N-succinyl-L-glutamic 5-semialdehyde(2-) + L-glutamate | intracellular | 2.6.1.81 | MetaCyc_GHP2_409_MONOMER | -
MNXR32394_i: N-succinyl-L-glutamate amidohydrolase | succinate(2-) + L-glutamate <-> N-(3-carboxylatopropanoyl)-L-glutamate(3-) + H2O | intracellular | 3.5.1.96 | - | -
MNXR2453_i: R03314 | H(+) + H2O + (S)-1-pyrroline-5-carboxylate <-> L-glutamic 5-semialdehyde zwitterion | intracellular | - | - | -
MNXR7577_i: L-Arginine,NADPH:oxygen oxidoreductase (nitric-oxide-forming) | 4 H2O + 2 L-citrulline zwitterion + 2 nitric oxide + 3 NADP(+) <-> H(+) + 4 dioxygen + 3 NADPH + 2 L-argininium(1+) | intracellular | 1.14.13.165, 1.14.13.39 | MetaCyc_GHP2_2405_MONOMER | -
MNXR782_i: 2-(Nomega-L-arginino)succinate arginine-lyase (fumarate-forming) | L-argininium(1+) + fumarate(2-) <-> (N(omega)-L-arginino)succinate(1-) | intracellular | 4.3.2.1 | Dalk_0410 or MetaCyc_GHP2_412_MONOMER | -
MNXR783_i: L-Citrulline:L-aspartate ligase (AMP-forming) | H(+) + diphosphate(3-) + AMP + (N(omega)-L-arginino)succinate(1-) <-> L-citrulline zwitterion + ATP + L-aspartate(1-) | intracellular | 6.3.4.5 | Dalk_0409 or MetaCyc_GHP2_411_MONOMER | -
MNXR56693_i: L-proline:(acceptor) oxidoreductase | H(+) + AH2 + (S)-1-pyrroline-5-carboxylate <-> L-proline + an oxidized electron acceptor | intracellular | 1.5.99.8 | Dalk_3943 or Dalk_3462 | -
MNXR382_i: ATP:N-acetyl-L-glutamate 5-phosphotransferase | ATP + N-acetyl-L-glutamate(2-) <-> N-acetyl-L-gamma-glutamyl phosphate(3-) + ADP | intracellular | 2.7.2.8 | Dalk_0406 or MetaCyc_GHP2_408_MONOMER | -